Glycine, serine, alanine, and threonine metabolism in Erythrobacter luteus KA37
Subsystem of EMBL GEMs Erythrobacter luteus KA37, a genome-scale metabolic model of Erythrobacter luteus KA37. It holds 4 reactions and 4 genes.
The model file names no subsystems; reactions are grouped by the subsystem or pathway that their identifiers have in BiGG, VMH, KEGG or MetaCyc, so a group may be only a fragment of its pathway.

1. Glycine C acetyltransferase  irreversible (GLYATi), EC 2.3.1.37
   L-2-Amino-3-oxobutanoate + CoA -> Acetyl-CoA + Glycine  (cytosol)
   Genes: WP_047004895.1

2. HSDx, EC 1.1.1.3
   L-Homoserine + NAD+ <-> L-Aspartate 4-semialdehyde + H+ + NADH  (cytosol)
   Genes: WP_047004073.1

3. L-allo-Threonine Aldolase (THRA2i), EC 4.1.2.5
   L-Allo-threonine -> Acetaldehyde + Glycine  (cytosol)
   Genes: WP_047003007.1 or WP_047004037.1

4. Threonine aldolase (THRAi), EC 4.1.2.5
   L-Threonine -> Acetaldehyde + Glycine  (cytosol)
   Genes: WP_047003007.1 or WP_047004037.1